One subsystem of EMBL GEMs Streptomyces zinciresistens K42, a genome-scale metabolic model of Streptomyces zinciresistens K42: 7 reactions and 7 genes.
The model file names no subsystems; reactions are grouped by the subsystem or pathway that their identifiers have in BiGG, VMH, KEGG or MetaCyc, so a group may be only a fragment of its pathway.

1. Malate synthase, EC 2.3.3.9
   Acetyl-CoA + Glyoxylate + H2O => CoA + H+ + L-Malate  (cytosol)
   Genes: WP_007494516.1

2. Malic enzyme (NAD), EC 1.1.1.39
   L-Malate + NAD+ => CO2 + NADH + Pyruvate  (cytosol)
   Genes: WP_007491265.1

3. Malic enzyme (NADP), EC 1.1.1.40
   L-Malate + NADP+ => CO2 + NADPH + Pyruvate  (cytosol)
   Genes: WP_007491265.1 or WP_007498186.1

4. Inorganic diphosphatase, EC 3.6.1.1
   H2O + Diphosphate => H+ + 2 Phosphate  (cytosol)
   Genes: WP_007495082.1 or WP_007502741.1

5. Inorganic triphosphatase, EC 3.6.1.25
   H2O + Inorganic triphosphate => H+ + Phosphate + Diphosphate  (cytosol)
   Genes: WP_007495082.1

6. Phosphoenolpyruvate carboxylase, EC 4.1.1.31
   CO2 + H2O + Phosphoenolpyruvate => H+ + Oxaloacetate + Phosphate  (cytosol)
   Genes: WP_007497567.1

7. Phosphoenolpyruvate carboxykinase, EC 4.1.1.49
   ATP + Oxaloacetate => ADP + CO2 + Phosphoenolpyruvate  (cytosol)
   Genes: WP_007494666.1

Genes: WP_007494516.1, WP_007491265.1, WP_007498186.1, WP_007495082.1, WP_007502741.1, WP_007497567.1, WP_007494666.1

Subsystem: Anaplerotic Reactions